Phosphatidylinositol phosphate biosynthesis in Propionibacterium australiense

Class: Phospholipid metabolism. Proteins placed by automatic annotation (unreviewed entries).

Member. Genes: PROPAUS_2345 (A0A383SAF2)
  1,2-di-(9Z-octadecenoyl)-sn-glycero-3-cytidine-5'-diphosphate + 1D-myo-inositol 3-phosphate = 1,2-di-(9Z-octadecenoyl)-sn-glycero-3-phospho-(1D-myo-inositol-3-phosphate) + CMP + H(+) [RHEA:61216]
  a CDP-1,2-diacyl-sn-glycerol + 1D-myo-inositol 3-phosphate = a 1,2-diacyl-sn-glycero-3-phospho-(1D-myo-inositol-3-phosphate) + CMP + H(+) [RHEA:60504]
